Polypeptide chain elongation in Marchantia polymorpha subsp. ruderalis

Class: Protein biosynthesis. Proteins placed by automatic annotation (unreviewed entries).

Other members. Genes: AXG93_2550s1150 (A0A176VLD8), AXG93_3158s1010 (A0A176VM00), AXG93_1543s1410 (A0A176VXI1), AXG93_4577s1040 (A0A176W5Y1)
